Biosynthesis of type II polyketide products in Mycobacterium canettii (strain CIPT 140010059)
Subsystem of Path2Models BMID000000142031, a genome-scale metabolic model of Mycobacterium canettii (strain CIPT 140010059). It holds 3 reactions.
The model assigns no subsystems; reactions are grouped by the KEGG pathway of their KEGG reaction, so a group may be only a fragment of its pathway. Arrows are two-way because the pipeline did not curate directions.

- (S)-4-(3'-acetyl-5'-hydroxy-4'-oxo-1',4'-dihydronapthalen-2'-yl)-3-hydroxybutanoate ⇌ 2-((1R,3S),-1',9'-dihydroxy-1'-methyl-10'-oxo-3',4',5',10'-tetrahydro-1H-benzo[g]isochromen-3'-yl)acetate in the intracellular. R09307, no gene assigned. KEGG R09307.
- H2O + (S)-DNPA ⇌ 2-((1R,3S),-1',9'-dihydroxy-1'-methyl-10'-oxo-3',4',5',10'-tetrahydro-1H-benzo[g]isochromen-3'-yl)acetate in the intracellular. R09308 (EC 4.2.1.-), no gene assigned. KEGG R09308.
- H2O + Dihydrokalafungin ⇌ dioxygen + 5-Deoxodihydrokalafungin in the intracellular. R06696, no gene assigned. KEGG R06696.